DTDP-L-rhamnose biosynthesis in Halopolyspora algeriensis

Class: Carbohydrate biosynthesis. Proteins placed by automatic annotation (unreviewed entries).

Other members. Genes: DFQ14_11728 (A0A368VDQ2)
